CDP-diacylglycerol biosynthesis in Rubripirellula lacrimiformis

Class: Phospholipid metabolism. Proteins placed by automatic annotation (unreviewed entries).

Sub-pathway: CDP-diacylglycerol from sn-glycerol 3-phosphate
Step 3 of 3: phosphatidate cytidylyltransferase (EC 2.7.7.41). Genes: cdsA_1 (K227x_11600, A0A517N6M3)
  a 1,2-diacyl-sn-glycero-3-phosphate + CTP + H(+) = a CDP-1,2-diacyl-sn-glycerol + diphosphate [RHEA:16229]
